Organism: Oscillochloris trichoides DG-6. Proteins placed by automatic annotation (unreviewed entries).

Member: purine-nucleoside phosphorylase (EC 2.4.2.1). Genes: OSCT_1249 (E1ID48)
  a purine 2'-deoxy-D-ribonucleoside + phosphate = a purine nucleobase + 2-deoxy-alpha-D-ribose 1-phosphate [RHEA:36431]

Pathway: purine nucleoside salvage (purine metabolism) in Oscillochloris trichoides DG-6.
